cellulose biosynthesis

Organism: Zea mays M162W
Source: MaizeGDB_E2P2_M162W E2P2 pathway table (computationally predicted pathway/genome database)

Identifier: PWY-1001
Pathway class: Primary Cell Wall; Polysaccharide Biosynthesis; Secondary Cell Wall
Evidence in the reference record: experimental

Summary (from the reference record of this pathway):
Cellulose is present universally in the cell walls of plants. It accounts for about 20% (by weight) of the primary cell walls and about 50% of the secondary cell walls. The primary structure of cellulose is a linear array of D-glucose joined by beta (1,4) glycosyl linkage. The biosynthesis of cellulose is catalyzed by the cellulose synthase enzyme complex which is visualized as rosettes located in the plasma membrane. It is proposed that each rosette is composed of six subunits, and each rosette subunit in turn is composed of 6 cellulose synthases. Each individual cellulose synthase catalyzes the formation of one glucan chain which then associates with neighbor chains of the same rosette to form cellulose microfibrils [PMID 12514238]. In Arabidopsis, at least six cellulose synthase genes were shown to be required in cellulose synthesis. CesA1, CesA3, and CesA6 are involved in cellulose biosynthesis in the primary walls. CesA4, CesA7, and CesA8 are involved in cellulose synthesis in the secondary walls. Mutant and mutant complementation analysis indicate that these isoforms of cellulose synthase are not functionally redundant. UDP-glucose channeled from sucrose degradation is the substrate for cellulose synthesis. It was hypothesized that cellulose synthesis needs a primer. Recent work in cotton has shown that sitosterol-beta-glucose can serve as a primer. UDP-glucose can be used to form sterol cellodextrins from sitosterol-beta-glucose, presumably catalyzed by a cellulose synthase [PMID 11778054]. In addition to cellulose synthase, endo-1,4-beta-glucanase is also required in cellulose biosynthesis. It is possibly involved in trimming off defective glucans from the growing microfibrils, or cleaving off the sitosterol-beta-glucose primer from the growing glucan chains [PMID 11351091].

Reactions in order:
1. UDP-α-D-glucose + cellulose => cellulose + UDP (EC 2.4.1.12; CELLULOSE-SYNTHASE-UDP-FORMING-RXN)
   enzyme: cellulose synthase (UDP-forming), encoded by Zm00033ab001450, Zm00033ab004800, Zm00033ab019160, Zm00033ab028460, Zm00033ab032320, Zm00033ab049180, Zm00033ab050730, Zm00033ab064880, Zm00033ab067040, Zm00033ab086940, Zm00033ab100500, Zm00033ab102010, Zm00033ab102230, Zm00033ab104950, Zm00033ab125480, Zm00033ab128940, Zm00033ab147670, Zm00033ab151130, Zm00033ab162330, Zm00033ab162390, Zm00033ab162400, Zm00033ab196890, Zm00033ab268070, Zm00033ab275170, Zm00033ab282960, Zm00033ab294000, Zm00033ab294070, Zm00033ab294080, Zm00033ab294090, Zm00033ab300380, Zm00033ab321110, Zm00033ab321620, Zm00033ab322630, Zm00033ab324240, Zm00033ab326740, Zm00033ab327420, Zm00033ab327550, Zm00033ab332340, Zm00033ab335580, Zm00033ab365980, Zm00033ab375560, Zm00033ab392610, Zm00033ab393730, Zm00033ab400510, Zm00033ab410020

Genes (45): Zm00033ab001450, Zm00033ab004800, Zm00033ab019160, Zm00033ab028460, Zm00033ab032320, Zm00033ab049180, Zm00033ab050730, Zm00033ab064880, Zm00033ab067040, Zm00033ab086940, Zm00033ab100500, Zm00033ab102010, Zm00033ab102230, Zm00033ab104950, Zm00033ab125480, Zm00033ab128940, Zm00033ab147670, Zm00033ab151130, Zm00033ab162330, Zm00033ab162390, Zm00033ab162400, Zm00033ab196890, Zm00033ab268070, Zm00033ab275170, Zm00033ab282960, Zm00033ab294000, Zm00033ab294070, Zm00033ab294080, Zm00033ab294090, Zm00033ab300380, Zm00033ab321110, Zm00033ab321620, Zm00033ab322630, Zm00033ab324240, Zm00033ab326740, Zm00033ab327420, Zm00033ab327550, Zm00033ab332340, Zm00033ab335580, Zm00033ab365980, Zm00033ab375560, Zm00033ab392610, Zm00033ab393730, Zm00033ab400510, Zm00033ab410020
